Organism: Lentzea waywayandensis. Proteins placed by automatic annotation (unreviewed entries).

Member: pyridoxal 5'-phosphate synthase (glutamine hydrolyzing) (EC 4.3.3.6). Genes: pdxS (SAMN04488564_108267, A0A1I6F623)
  aldehydo-D-ribose 5-phosphate + D-glyceraldehyde 3-phosphate + L-glutamine = pyridoxal 5'-phosphate + L-glutamate + phosphate + 3 H2O + H(+) [RHEA:31507]
Member: pyridoxal 5'-phosphate synthase (glutamine hydrolyzing) (EC 4.3.3.6); glutaminase (EC 3.5.1.2). Genes: pdxT (SAMN04488564_108280, A0A1I6F5N6)
  aldehydo-D-ribose 5-phosphate + D-glyceraldehyde 3-phosphate + L-glutamine = pyridoxal 5'-phosphate + L-glutamate + phosphate + 3 H2O + H(+) [RHEA:31507]
  L-glutamine + H2O = L-glutamate + NH4(+) [RHEA:15889]

Pathway: pyridoxal 5'-phosphate biosynthesis (cofactor biosynthesis) in Lentzea waywayandensis.
